Organism: Clostridium cellulosi, genome GCA_000953215.1 (Clostridia); 1 of 1 orthologous groups of one pathway present.

- Eda, 2-keto-3-deoxy-6-phosphogluconate aldolase (COG0800; EC 4.1.2.14): CCDG5_0574 (CDZ23705.1, 213 aa)
  2-dehydro-3-deoxy-6-phospho-D-gluconate = D-glyceraldehyde 3-phosphate + pyruvate

Pathway or system: Entner-Doudoroff pathway.
